A KEGG organism pathway
Organism: Borrelia puertoricensis (Prokaryotes > Bacteria > Spirochaetota > Borrelia)
The steps and any description are KEGG's general ones. This genome's genes are matched to them by orthology.

[Genes]
dnaE (bpuSUM_000582): DNA polymerase III subunit alpha [K02337; EC 2.7.7.7]
dnaX (bpuSUM_000463): DNA polymerase III subunit gamma/tau [K02343; EC 2.7.7.7]
bpuSUM_000774: hypothetical protein [K02343; EC 2.7.7.7]
bpuSUM_000453: DNA polymerase III subunit delta [K02340; EC 2.7.7.7]
bpuSUM_000434: DNA polymerase III subunit beta [K02338; EC 2.7.7.7]
dnaB (bpuSUM_000111): replicative DNA helicase [K02314; EC 5.6.2.3]
dnaG (bpuSUM_000717): DNA primase [K02316; EC 2.7.7.101]
ssb (bpuSUM_000114): single-stranded DNA-binding protein [K03111]
bpuSUM_000905: single-stranded DNA-binding protein [K03111]
bpuSUM_000946: single-stranded DNA-binding protein [K03111]
bpuSUM_000986: single-stranded DNA-binding protein [K03111]
bpuSUM_001028: single-stranded DNA-binding protein [K03111]
bpuSUM_001070: single-stranded DNA-binding protein [K03111]
bpuSUM_001112: single-stranded DNA-binding protein [K03111]
bpuSUM_001152: single-stranded DNA-binding protein [K03111]
bpuSUM_001195: single-stranded DNA-binding protein [K03111]
bpuSUM_001236: single-stranded DNA-binding protein [K03111]
bpuSUM_001279: single-stranded DNA-binding protein [K03111]
bpuSUM_001322: single-stranded DNA-binding protein [K03111]
bpuSUM_001366: single-stranded DNA-binding protein [K03111]
bpuSUM_001406: single-stranded DNA-binding protein [K03111]
bpuSUM_001448: single-stranded DNA-binding protein [K03111]
bpuSUM_000047: ribonuclease HII [K03470; EC 3.1.26.4]
polA (bpuSUM_000550): DNA polymerase I [K02335; EC 2.7.7.7]
ligA (bpuSUM_000554): NAD-dependent DNA ligase LigA [K01972; EC 6.5.1.2]

Name of this pathway: DNA replication - Borrelia puertoricensis
KEGG pathway bpur03030
Class: Genetic Information Processing > Replication and repair
